A KEGG organism pathway
Organism: Arsenophonus sp. aPb (Prokaryotes > Bacteria > Enterobacteria > Arsenophonus)
Genes are placed on KEGG's reference pathway by orthology. The organism may not use every step.
Only part of this genome's gene assignments is listed here.

Reactions:
  L-Methionine => S-Adenosyl-L-methionine. Orthophosphate + Diphosphate + S-Adenosyl-L-methionine <=> ATP + L-Methionine + H2O (R00177, EC 2.5.1.6). Catalysed by S-adenosylmethionine synthetase: metK (QE177_10795).
  3-Dehydroshikimate => 3,5-Dehydroshikimate. 3-Dehydroshikimate + NADP+ <=> 3,5-Dehydroshikimate + NADPH + H+ (R12885, EC 1.1.1.25). Catalysed by shikimate dehydrogenase: aroE (QE177_13250).

Name of this pathway: Biosynthesis of various plant secondary metabolites - Arsenophonus sp. aPb
KEGG pathway arse00999
Class: Metabolism > Biosynthesis of other secondary metabolites
